MapMan bin: RNA biosynthesis > RNA polymerase II-dependent transcription > transcription initiation > TATA box-binding protein (TBP) regulation > TBP-associated factor (MOT1)
Species: Salvia bowleyana
Database: MapMan bin assignment (PLAZA 5.0)
Identifier: 15.3.3.6.2
Parent bin: RNA biosynthesis > RNA polymerase II-dependent transcription > transcription initiation > TATA box-binding protein (TBP) regulation

Genes assigned to this bin (1):
- SalBow4G3014
